FMN biosynthesis in Plasmodium vivax Sal-1

Class: Cofactor biosynthesis. Proteins placed by automatic annotation (unreviewed entries).

Other members. Genes: PVX_114925 (A5K2J8)
